Organism: Bacteriovorax stolpii DSM 12778, genome GCF_002872415.1 (Bdellovibrionota); 4 of 8 orthologous groups of one pathway present.

- Rpe, Ribulose-5-phosphate 3-epimerase (COG0036; EC 5.1.3.1): C0V70_RS18745 (WP_102245394.1, 218 aa)
  D-ribulose 5-phosphate = D-xylulose 5-phosphate
- RpiB, Ribose 5-phosphate isomerase B (COG0698; EC 5.3.1.6): C0V70_RS16340 (WP_102244938.1, 146 aa)
  aldehydo-D-ribose 5-phosphate = D-ribulose 5-phosphate
- TktA, Transketolase (COG0021; EC 2.2.1.1): C0V70_RS05665 (WP_102242903.1, 664 aa)
  D-sedoheptulose 7-phosphate + D-glyceraldehyde 3-phosphate = aldehydo-D-ribose 5-phosphate + D-xylulose 5-phosphate
- TalB, Transaldolase (COG0176; EC 2.2.1.2): C0V70_RS11145 (WP_102243938.1, 215 aa)
  D-sedoheptulose 7-phosphate + D-glyceraldehyde 3-phosphate = D-erythrose 4-phosphate + beta-D-fructose 6-phosphate
Not found in this genome: Zwf (COG0364), Pgl (COG0363), Gnd (COG0362), RpiA (COG0120)

Pathway or system: Pentose phosphate pathway.
